Protein modification > acetylation > N-terminal acetylase (NAA70)
Gossypium hirsutum, MapMan bin assignment (PLAZA 5.0)

Identifier: 18.2.6
Parent bin: Protein modification > acetylation

Genes assigned to this bin (4):
- Gohir.A10G205500
- Gohir.A10G205600
- Gohir.D10G213800
- Gohir.D10G213900
